Organism: Colletotrichum plurivorum. Proteins placed by automatic annotation (unreviewed entries).

Sub-pathway: 2-oxobutanoate from L-threonine
Step 1 of 1: threonine ammonia-lyase (EC 4.3.1.19). Genes: CPLU01_11749 (A0A8H6K1R5)
  L-threonine = 2-oxobutanoate + NH4(+) [RHEA:22108]

Sub-pathway: L-isoleucine from 2-oxobutanoate
Step 1 of 4: acetolactate synthase (EC 2.2.1.6). Genes: CPLU01_08388 (A0A8H6NCU8)
  2 pyruvate + H(+) = (2S)-2-acetolactate + CO2 [RHEA:25249]
Step 2 of 4: ketol-acid reductoisomerase (NADP(+)) (EC 1.1.1.86); ketol-acid reductoisomerase [NAD(P)(+)] (EC 1.1.1.383). Genes: CPLU01_04319 (A0A8H6KQY8)
  (2R)-2,3-dihydroxy-3-methylbutanoate + NADP(+) = (2S)-2-acetolactate + NADPH + H(+) [RHEA:22068]
  (2R,3R)-2,3-dihydroxy-3-methylpentanoate + NADP(+) = (S)-2-ethyl-2-hydroxy-3-oxobutanoate + NADPH + H(+) [RHEA:13493]
Step 3 of 4: dihydroxy-acid dehydratase (EC 4.2.1.9). Genes: CPLU01_07220 (A0A8H6KFF6)
  (2R)-2,3-dihydroxy-3-methylbutanoate = 3-methyl-2-oxobutanoate + H2O [RHEA:24809]
  (2R,3R)-2,3-dihydroxy-3-methylpentanoate = (S)-3-methyl-2-oxopentanoate + H2O [RHEA:27694]
Step 3 of 4: dihydroxy-acid dehydratase (EC 4.2.1.9). Genes: CPLU01_05648 (A0A8H6NH06), CPLU01_04226 (A0A8H6NK43)
  (2R,3R)-2,3-dihydroxy-3-methylpentanoate = (S)-3-methyl-2-oxopentanoate + H2O [RHEA:27694]
  (2R)-2,3-dihydroxy-3-methylbutanoate = 3-methyl-2-oxobutanoate + H2O [RHEA:24809]

Not placed at a step:
Other members. Genes: CPLU01_05004 (A0A8H6KNX8)

Pathway: L-isoleucine biosynthesis (amino-acid biosynthesis) in Colletotrichum plurivorum.
